Glyoxylate cycle in Epilithonimonas bovis DSM 19482

Class: Carbohydrate metabolism. Proteins placed by automatic annotation (unreviewed entries).

Sub-pathway: (S)-malate from isocitrate
Step 2 of 2: malate synthase (EC 2.3.3.9). Genes: SAMN05660493_01034 (A0A1U7PUG9)
  glyoxylate + acetyl-CoA + H2O = (S)-malate + CoA + H(+) [RHEA:18181]
